Root angle formation: elongation and curvature response

Organism: Zea mays ver5
Source: Plant Reactome R-ZMY-9916190; GO: gravitropism (GO:0009630)

Inferred computationally, by protein orthology, from the curated rice pathway; names of forms and residue numbers follow that pathway's proteins.

Part of: Root gravitropism
Sub-pathways:
- Reactive oxygen species (ROS) homeostasis

Steps (the source gives no order; links and order are inferred where one step's product is used by another):

Reaction 1: transport of OsEGT2 from cytosol to nucleus
Equation: Homologues of OsEGT2 [cytosol] => Homologues of OsEGT2 [nucleoplasm]
Where:
  Homologues of OsEGT2 = any of Zm00001eb264410, Zm00001eb137890
Leads to: step 4, step 5, step 6, step 2

Reaction 2: Oligomerization of OsEGT2
Equation: 8 Homologues of OsEGT2 => EGT2TF complex
Compartment: nucleoplasm
Where:
  EGT2TF complex = complex of 8 Homologues of OsEGT2
Leads to: step 3

Reaction 3: Expression of OsDOS
Outputs: Homologues of OsDOS
Compartment: nucleoplasm
Negative regulators: EGT2TF complex
Where:
  Homologues of OsDOS = any of OsDOS (Zm00001eb121270), OsDOS (Zm00001eb337450)

Reaction 4: Interaction between OsEGT2 and OsHMT
Equation: Homologues of OsEGT2 + Homologues of OsHMT => OsEGT2-OsHMT
Compartment: nucleoplasm
Where:
  Homologues of OsHMT = any of Zm00001eb334940, Zm00001eb125730
  OsEGT2-OsHMT = complex of Homologues of OsEGT2

Reaction 5: Interaction between OsEGT2 and OsGXM
Equation: Homologues of OsEGT2 + Homologues of OsGXM => OsEGT2-OsGXM
Compartment: nucleoplasm
Where:
  Homologues of OsGXM = any of Zm00001eb138390, Zm00001eb411100
  OsEGT2-OsGXM = complex of Homologues of OsEGT2, Homologues of OsGXM

Reaction 6: Interaction between OsEGT2 and OsOMT in nucleoplasm
Equation: Homologues of OsEGT2 + OsOMT (Zm00001eb172420) => OsEGT2-OsOMT
Compartment: nucleoplasm
Where:
  OsEGT2-OsOMT = complex of OsOMT (Zm00001eb172420), Homologues of OsEGT2

Reaction 7: Expression of OsC3H36
Outputs: OsC3H36 (Zm00001eb291750)
Compartment: nucleoplasm

Reaction 8: Expression of OsDrAp2
Outputs: Zm00001eb291470
Compartment: nucleoplasm

Reaction 9: Interaction between OsEGT2 and OsOMT
Equation: Homologues of OsEGT2 + OsOMT (Zm00001eb172420) => OsEGT2-OsOMT
Compartment: cytosol

Reaction 10: cell wall loosening by expansins
Equation: Cell Wall Martix [plant-type cell wall] => XXXG xyloglucan [Golgi lumen] + (1,4-beta-D-glucan) [plant-type cell wall]
Catalysed by: Expansins [extracellular region], structural constituent of cell wall
Where:
  XXXG xyloglucan = XXXG xylogulcan
  Expansins = any of Homologues of OsEXPA19, Homologues of OsEXPA20
  Homologues of OsEXPA19 = any of OsEXPA19 (Zm00001eb261080), OsEXPA19 (Zm00001eb261110), OsEXPA19 (Zm00001eb261030), OsEXPA19 (Zm00001eb261000), OsEXPA19 (Zm00001eb261090), OsEXPA19 (Zm00001eb261070), OsEXPA19 (Zm00001eb261060)
  Homologues of OsEXPA20 = any of OsEXPA20 (Zm00001eb261080), OsEXPA20 (Zm00001eb261110), OsEXPA20 (Zm00001eb261030), OsEXPA20 (Zm00001eb261000), OsEXPA20 (Zm00001eb261090), OsEXPA20 (Zm00001eb261070), OsEXPA20 (Zm00001eb261060)

Reaction 11: Expression of OsEGT1
Outputs: Homologues of OsEGT1
Compartment: nucleoplasm
Where:
  Homologues of OsEGT1 = any of OsEGT1 (Zm00001eb188370), OsEGT1 (Zm00001eb252060)

Genes (sub-pathways included) (44): Zm00001eb013080, Zm00001eb016940, Zm00001eb028900, Zm00001eb039000, Zm00001eb121270, Zm00001eb125730, Zm00001eb130940, Zm00001eb137890, Zm00001eb138390, Zm00001eb154010, Zm00001eb172420, Zm00001eb188370, Zm00001eb202790, Zm00001eb210050, Zm00001eb252060, Zm00001eb261000, Zm00001eb261030, Zm00001eb261060, Zm00001eb261070, Zm00001eb261080, Zm00001eb261090, Zm00001eb261110, Zm00001eb264410, Zm00001eb270380, Zm00001eb285090, Zm00001eb291470, Zm00001eb291750, Zm00001eb293430, Zm00001eb294460, Zm00001eb298220, Zm00001eb313960, Zm00001eb315550, Zm00001eb330020, Zm00001eb334940, Zm00001eb337450, Zm00001eb347200, Zm00001eb367350, Zm00001eb377310, Zm00001eb378880, Zm00001eb394700, Zm00001eb397180, Zm00001eb410380, Zm00001eb411100, Zm00001eb420210
Oryza sativa Japonica Group genes: CPK13, CPK5, RBOHE, RBOHF